Fatty acid biosynthesis in Shimia isoporae

Class: Lipid metabolism. Proteins placed by automatic annotation (unreviewed entries).

Member: enoyl-[acyl-carrier-protein] reductase (NADH) (EC 1.3.1.9). Genes: BXY66_1697 (A0A4R1NP75), BXY66_0756 (A0A4R1NTW7)
  a 2,3-saturated acyl-[ACP] + NAD(+) = a (2E)-enoyl-[ACP] + NADH + H(+) [RHEA:10240]
Member: beta-ketoacyl-[acyl-carrier-protein] synthase III (EC 2.3.1.180). Genes: fabH (BXY66_1751, A0A4R1NNC9)
  malonyl-[ACP] + acetyl-CoA + H(+) = 3-oxobutanoyl-[ACP] + CO2 + CoA [RHEA:12080]
Member: 3-hydroxyacyl-[acyl-carrier-protein] dehydratase (EC 4.2.1.59). Genes: BXY66_0760 (A0A4R1NUK1)
  a (3R)-hydroxyacyl-[ACP] = a (2E)-enoyl-[ACP] + H2O [RHEA:13097]
Member: 3-oxoacyl-[acyl-carrier-protein] reductase (EC 1.1.1.100). Genes: BXY66_1223 (A0A4R1NV83)
  a (3R)-hydroxyacyl-[ACP] + NADP(+) = a 3-oxoacyl-[ACP] + NADPH + H(+) [RHEA:17397]
Member: beta-ketoacyl-[acyl-carrier-protein] synthase I (EC 2.3.1.41); beta-ketoacyl-[acyl-carrier-protein] synthase II (EC 2.3.1.179). Genes: BXY66_1225 (A0A4V2Q404)
  a fatty acyl-[ACP] + malonyl-[ACP] + H(+) = a 3-oxoacyl-[ACP] + holo-[ACP] + CO2 [RHEA:22836]
  (9Z)-hexadecenoyl-[ACP] + malonyl-[ACP] + H(+) = 3-oxo-(11Z)-octadecenoyl-[ACP] + holo-[ACP] + CO2 [RHEA:55040]
Other members. Genes: acpP (BXY66_1224, A0A4R1NN13), BXY66_0969 (A0A4R1NUJ5)
